Acetyl-CoA carboxylase complexes in Coccomyxa subellipsoidea C-169

Organism: Coccomyxa subellipsoidea C-169. PlantSEED functional roles with their genes and reactions; genes were assigned by protein similarity to curated Arabidopsis enzymes.

Acetyl-coenzyme A carboxyl transferase alpha chain (EC 6.4.1.2)
  genes: 27575
  ATP + Acetyl-CoA + H2CO3 <=> ADP + Phosphate + H+ + Malonyl-CoA
Acetyl-coenzyme A carboxyl transferase beta chain (EC 6.4.1.2)
  genes: 9998
  ATP + Acetyl-CoA + H2CO3 <=> ADP + Phosphate + H+ + Malonyl-CoA
Acetyl-coenzyme A carboxyl transferase domain of homomeric ACCase (EC 6.4.1.2)
  genes: 26470
  ATP + Acetyl-CoA + H2CO3 <=> ADP + Phosphate + H+ + Malonyl-CoA
Biotin carboxyl carrier domain of homomeric Acetyl-CoA carboxylase
  genes: 26470
  ATP + Acetyl-CoA + H2CO3 <=> ADP + Phosphate + H+ + Malonyl-CoA
Biotin carboxyl carrier protein of acetyl-CoA carboxylase
  genes: 65159
  ATP + Acetyl-CoA + H2CO3 <=> ADP + Phosphate + H+ + Malonyl-CoA
Biotin carboxylase domain of homomeric ACCase (EC 6.3.4.14)
  genes: 26470
  ATP + Acetyl-CoA + H2CO3 <=> ADP + Phosphate + H+ + Malonyl-CoA
Biotin carboxylase of acetyl-CoA carboxylase (EC 6.3.4.14)
  genes: 19857, 64553
  ATP + Acetyl-CoA + H2CO3 <=> ADP + Phosphate + H+ + Malonyl-CoA

Class: Fatty acids

MetaCyc pathways covered: biotin-carboxyl carrier protein assembly